One subsystem of AGORA2 Acinetobacter johnsonii ANC 3681, a genome-scale metabolic model of Acinetobacter johnsonii ANC 3681, version 2.01: 4 reactions and 6 genes.

reaction | equation | compartment | EC | gene rule | PMID
2-dehydro-3-deoxy-6-phosphogalactonate aldolase | 2-Dehydro-3-deoxy-D-galactonate 6-phosphate ⇌ Glyceraldehyde 3-phosphate + Pyruvate | cytosol | 4.1.2.21 | folB or folB | -
UTP-Glucose-1-Phosphate Uridylyltransferase | D-Glucose 1-phosphate + proton + UTP ⇌ Diphosphate + UDPglucose | cytosol | 2.7.7.9 | galU or galU | -
UDPglucose 4-Epimerase | UDPglucose ⇌ UDP-D-galactose(2-) | cytosol | 5.1.3.2 | F946_RS13050 or F946_RS05130 or F946_RS05130 or galE | -
1,4-Lactone hydroxyacylhydrolase | 1,4-Lactone + Water ⇌ 4-Hydroxyacid + proton | cytosol | - | pth | -

Genes: folB, galU, pth, F946_RS13050, F946_RS05130, galE

Subsystem: Galactose metabolism